# A6HNS0
Organism: Rattus norvegicus (translated from human by orthology)
Identifier: A6HNS0

Regulation collected from pathway and interaction resources:
Morc2 activates A6HNS0 [SIGNOR; PMID 31616951]
Myc (Myc proto-oncogene protein) activates A6HNS0 [SPIKE; PMID 17093053]
A6HC66 regulates transcription of A6HNS0 [HTRIdb, JASPAR, PAZAR, DoRothEA confidence C; PMID 19828020]
Myc (Myc proto-oncogene protein) induces transcription of A6HNS0 [DoRothEA-A, ENCODE-proximal, HOCOMOCO, HTRI, HTRIdb, RegNetwork, TRED, DoRothEA confidence A; PMID 12747840]
Binding partners, no direction known: Thumpd1 [BioGRID, HINT, IntAct; PMID 25653167, 33961781]